# ATP-binding cassette sub-family D

Organism: Drosophila melanogaster

## Transport
Phytanoyl-CoA: Cytoplasm => Peroxisome (Active); transporter in Peroxisome Membrane
Phytanoyl-CoA: Peroxisome => Cytosol; transporter in Peroxisome Membrane
Tetracosanoyl-CoA  : Cytosol => Peroxisome; transporter in Peroxisome
Hexacosanoyl-CoA : Cytosol => Peroxisome; transporter in Peroxisome

## Subunits
Multidrug resistance protein homolog 65 (Mdr65, UniProt Q9VRW3), EC 3.6.3.44
CG2316, isoform A (Dmel\CG2316, UniProt Q7JUN3), EC 3.6.1.3